Coenzyme A biosynthesis in Micromonospora pattaloongensis

Class: Cofactor biosynthesis. Proteins placed by automatic annotation (unreviewed entries).

Sub-pathway: CoA from (R)-pantothenate
Step 1 of 5: pantothenate kinase (EC 2.7.1.33). Genes: coaX (SAMN05444365_101720, A0A1H3H8Q7)
  (R)-pantothenate + ATP = (R)-4'-phosphopantothenate + ADP + H(+) [RHEA:16373]
Step 3 of 5: phosphopantothenoylcysteine decarboxylase (EC 4.1.1.36); phosphopantothenate--cysteine ligase (CTP) (EC 6.3.2.5). Genes: coaBC (SAMN05444365_11036, A0A1H3S482)
  N-[(R)-4-phosphopantothenoyl]-L-cysteine + H(+) = (R)-4'-phosphopantetheine + CO2 [RHEA:16793]
  (R)-4'-phosphopantothenate + L-cysteine + CTP = N-[(R)-4-phosphopantothenoyl]-L-cysteine + CMP + diphosphate + H(+) [RHEA:19397]
Step 4 of 5: pantetheine-phosphate adenylyltransferase (EC 2.7.7.3). Genes: coaD (SAMN05444365_102622, A0A1H3KTL7)
  (R)-4'-phosphopantetheine + ATP + H(+) = 3'-dephospho-CoA + diphosphate [RHEA:19801]
Step 5 of 5: dephospho-CoA kinase (EC 2.7.1.24). Genes: coaE (SAMN05444365_105292, A0A1H3Q7T9)
  3'-dephospho-CoA + ATP = ADP + CoA + H(+) [RHEA:18245]
